Coenzyme A biosynthesis in Saccharicrinis carchari

Class: Cofactor biosynthesis. Proteins placed by automatic annotation (unreviewed entries).

Sub-pathway: CoA from (R)-pantothenate
Step 1 of 5: pantothenate kinase (EC 2.7.1.33). Genes: coaX (SAMN06265379_104218, A0A521D4W7)
  (R)-pantothenate + ATP = (R)-4'-phosphopantothenate + ADP + H(+) [RHEA:16373]
Step 3 of 5: phosphopantothenoylcysteine decarboxylase (EC 4.1.1.36); phosphopantothenate--cysteine ligase (CTP) (EC 6.3.2.5). Genes: coaBC (SAMN06265379_101592, A0A521B1K9)
  N-[(R)-4-phosphopantothenoyl]-L-cysteine + H(+) = (R)-4'-phosphopantetheine + CO2 [RHEA:16793]
  (R)-4'-phosphopantothenate + L-cysteine + CTP = N-[(R)-4-phosphopantothenoyl]-L-cysteine + CMP + diphosphate + H(+) [RHEA:19397]
Step 4 of 5: pantetheine-phosphate adenylyltransferase (EC 2.7.7.3). Genes: coaD (SAMN06265379_102131, A0A521BXW3)
  (R)-4'-phosphopantetheine + ATP + H(+) = 3'-dephospho-CoA + diphosphate [RHEA:19801]
Step 5 of 5: dephospho-CoA kinase (EC 2.7.1.24). Genes: coaE (SAMN06265379_101838, A0A521BAV2)
  3'-dephospho-CoA + ATP = ADP + CoA + H(+) [RHEA:18245]
